Cysteine and methionine metabolism in Clostridiales Family XIII bacterium CIM:MAG 1057 (metagenomic species pangenome msp_0665)
Subsystem of Gut microbiome atlas model msp_0665, a genome-scale metabolic model of Clostridiales Family XIII bacterium CIM:MAG 1057 (metagenomic species pangenome msp_0665). It holds 21 reactions.
The model file names no subsystems; reactions are grouped by the subsystem or pathway that their identifiers have in BiGG, VMH, KEGG or MetaCyc, so a group may be only a fragment of its pathway.

1. S-Adenosyl-L-homocysteine homocysteinylribohydrolase, EC 3.2.2.9
   H2O + S-Adenosyl-homocysteine <=> Adenine + S-Ribosylhomocysteine  (cytosol)

2. serine O-acetyltransferase, EC 2.3.1.30
   Acetyl-CoA + L-Serine => CoA + O-Acetyl-L-serine  (cytosol)

3. O3-Acetyl-L-serine acetate-lyase (adding hydrogen sulfide), EC 2.5.1.47, 2.5.1.65, 4.2.99.8
   H2S + O-Acetyl-L-serine => Acetate + H+ + L-Cysteine  (cytosol)

4. O-Acetyl-L-homoserine succinate-lyase (adding cysteine), EC 2.5.1.49, 4.2.99.9
   L-Cysteine + O-Acetyl-L-homoserine <=> Acetate + Cystathionine  (cytosol)

5. L-Cysteine L-homocysteine-lyase (deaminating), EC 4.1.99.1, 4.4.1.1, 4.4.1.8
   H2O + L-Cysteine => NH3 + Pyruvate + H2S  (cytosol)

6. L-Cystine Lysteine-lyase (deaminating), EC 4.4.1.1, 4.4.1.8
   H2O + L-Cystine <=> NH3 + Pyruvate + Thiocysteine  (cytosol)

7. O-Acetyl-L-homoserine acetate-lyase (adding methanethiol), EC 2.5.1.49, 4.2.99.8, 4.2.99.10
   H2S + O-Acetyl-L-homoserine => Acetate + H+ + Homocysteine  (cytosol)

8. 5-Methyltetrahydrofolate:L-homocysteine S-methyltransferase, EC 2.1.1.13, 2.1.1.14
   5-Methyltetrahydrofolate + Homocysteine => L-Methionine + Tetrahydrofolate  (cytosol)

9. ATP:L-methione S-adenosyltransferase, EC 2.5.1.6
   H2O + ATP + L-Methionine <=> Phosphate + PPi + S-Adenosyl-L-methionine  (cytosol)

10. L-Methionine methanethiol-lyase (deaminating), EC 4.4.1.11
   H2O + L-Methionine <=> NH3 + 2-Oxobutyrate + MTTL  (cytosol)

11. 2-keto-4-methylthiobutyrate transamination, EC 2.6.1.5, 2.6.1.57
   L-Glutamate + 4-methylthio 2-oxobutyrate <=> 2-Oxoglutarate + L-Methionine  (cytosol)

12. L-Cysteine:2-oxoglutarate aminotransferase, EC 2.6.1.3, 2.6.1.1
   2-Oxoglutarate + L-Cysteine <=> L-Glutamate + Mercaptopyruvate  (cytosol)

13. L-Cysteate:2-oxoglutarate aminotransferase, EC 2.6.1.1
   2-Oxoglutarate + L-Cysteate <=> L-Glutamate + 3-Sulfopyruvate  (cytosol)

14. 3-Sulfino-L-alanine:2-oxoglutarate aminotransferase, EC 2.6.1.1
   L-Glutamate + 3-Sulfinopyruvate => 2-Oxoglutarate + 3-Sulfinoalanine  (cytosol)

15. (R)-2-hydroxyacid:NAD+ oxidoreductase, EC 1.1.1.272
   NADH + H+ + 3-Sulfopyruvate => NAD + (2R)-3-Sulfolactate  (cytosol)

16. (R)-2-hydroxyacid:NADP+ oxidoreductase, EC 1.1.1.272
   NADP + (2R)-3-Sulfolactate <=> NADPH + H+ + 3-Sulfopyruvate  (cytosol)

17. L-Cysteine:oxygen oxidoreductase, EC 1.13.11.20
   O2 + L-Cysteine => H+ + 3-Sulfinoalanine  (cytosol)

18. Acetyl-CoA:L-homoserine O-acetyltransferase, EC 2.3.1.31
   Acetyl-CoA + L-Homoserine => CoA + O-Acetyl-L-homoserine  (cytosol)

19. O-Acetyl-L-homoserine acetate-lyase (adding methanethiol), EC 2.5.1.49
   H2S2O3 + O-Acetyl-L-homoserine + trdrd => Acetate + Sulfite + Homocysteine + trdox  (cytosol)

20. Succinyl-CoA:L-homoserine O-succinyltransferase, EC 2.3.1.46
   Succinyl-CoA + L-Homoserine => CoA + O-Succinyl-L-homoserine  (cytosol)

21. L-cysteate bisulfite-lyase (deaminating), EC 4.4.1.25
   H2O + L-Cysteate => NH3 + Pyruvate + Sulfite  (cytosol)